A KEGG organism pathway
Organism: Dolichospermum heterosporum (Prokaryotes > Bacteria > Cyanobacteriota > Dolichospermum)
Derived from the reference map by orthology, which does not show that the pathway is active here.
Only part of this genome's gene assignments is listed here.

[Reactions]
- D-Ribulose 5-phosphate <=> D-Xylulose 5-phosphate (R01529, EC 5.1.3.1). Catalysed by ribulose-phosphate 3-epimerase: rpe (NG743_21200).

The pathway described above: Pentose and glucuronate interconversions - Dolichospermum heterosporum
KEGG pathway dht00040
Class: Metabolism > Carbohydrate metabolism
